WRKY25 targets
Arabidopsis thaliana, PlantRegMap

Transcription factor gene: AT2G30250
Family: WRKY
Product: WRKY DNA-binding protein 25
Method: promoter scan with the factor's binding motif, no further support

Genes with the motif in their promoter (443):
COPT5, AT5G14020, AT1G24290, AT1G11740, AT3G48710, AT1G61200, AT2G15300, AT1G70185, AT5G66240, AT4G12010, ALPHA-VPE, AT4G20570, ADR1-L1, AT4G03460, AT4G08360, AT1G28950, AT3G28550, AT3G45180, EMB3127, AT5G37210, AT1G58808, UGT84A4, AT5G08450, AT1G13470, PEP7,
AT3G58610, AT4G14165, AT4G32360, AT4G16195, KUP7, AT5G24940, AT1G53635, AT1G76220, AT3G60180, AT2G32170, CARA, AT2G40995, AT3G12050, AT1G62225, AT3G46170, AT1G53633, BRCC36A, AT1G03260, AT1G48070, MYB3R-5, PP2-A8, AT3G59695, AT1G63740, AT2G04090, SCRL21,
AT3G48410, BBX13, AT2G15327, AT5G48440, AT5G44910, AT2G46915, AT3G19690, AT5G25010, AT2G43220, AT1G28510, NADP-ME4, AT1G25682, ALF5, AT4G15070, CRK31, CRK10, AT5G27010, AT3G28490, LUL3, AT5G50520, POLA2, NodGS, AT1G70810, AT1G61353, CYP705A13,
RNR2A, AT1G19210, AT3G23660, AT3G27420, AT1G53610, AT5G28660, HEMG2, AT1G27820, AT3G17070, AT1G69900, AT4G11930, AT1G66780, AT2G37780, APT1, GSTZ1, AT2G41160, AT3G01740, WDR5b, UPS5, AT4G20640, CPK7, AT3G10250, AT1G45236, S6K2, AT5G13950,
AT4G20590, EMB3137, GUT2, AT1G64680, MLO14, AT5G66390, AT1G35625, AT5G25450, AT1G69980, AT1G53350, UXS6, AT3G47543, WAKL4, E2F1, AT4G32680, CAT8, AT5G28950, AT5G08460, AT3G49540, RTL1, AT5G46780, CRK34, AT1G52440, PROPEP3, AT3G61755,
AT1G28750, PRP40A, GLR1.3, CYP705A25, AT5G43440, PRL, AT1G67540, AT5G13030, AT2G37680, AT5G38610, AT1G57620, AT1G28900, RLP9, AT5G46871, AT1G72060, AT1G23510, MIR407, AT4G26550, AT1G26130, AT1G30910, AT5G56770, AT3G44400, AT1G05020, AT5G50630, AT2G16530,
AT4G36660, AT1G30720, AT3G43890, CYP81F3, AT1G18335, AT3G47550, AT3G25510, AT1G07476, OGG1, AT1G54200, MRPL11, AT3G01730, AT4G20670, MEE38, AT4G10500, IIL1, AT4G34880, AT1G78190, CYP705A12, SUMO3, CYP705A9, AT1G48080, OTP86, AT1G13550, AT1G33250,
CAF1b, AT1G56540, AT3G21990, AT1G49790, AT3G13500, AT2G40860, AT4G17486, AT1G28990, AT2G27590, SDH1-2, AT1G05700, HVA22C, ATSAC1B, ACX1, AT2G06025, AT1G28930, AT3G09480, CYP76C4, PK3, AT3G47050, AT3G27845, ABCI12, AT1G24240, AT1G59950, AT4G04315,
DTA4, PUP8, AT4G20530, AT4G20580, AT1G28850, CARB, AT3G18640, RLP15, AT1G28940, MEE39, NUDT5, AT3G12650, AT1G14960, AT2G36255, EDA8, AT2G21550, AT4G18465, AT2G41810, AT4G17250, AT5G51180, AT5G05400, AT3G62270, AT1G12030, AT3G14140, UF3GT,
AT3G22000, AT1G44020, AT1G09250, AT1G55980, Kin3, AT1G72870, AT3G42940, HLECRK, CHX17, AT5G22560, AT4G20620, AT3G22030, AT1G08210, AXR4, AT2G46160, PDE334, AT5G18360, AT3G20380, AT3G24360, AT3G63360, AT1G28830, AT2G33970, AT3G09490, AT3G50190, AT4G20600,
AT4G20540, AT4G20650, AT5G58720, AT5G23480, AT5G20660, AT5G09630, AT4G34150, PDE149, LCR80, AT1G12400, AT3G22053, AT4G33910, HCEF1, AT3G22530, AT5G04730, AT3G55410, REM22, AT5G27020, ABCG42, AT3G17225, AT5G11910, AT3G62200, AT3G51440, AT1G62270, AT3G50010,
AT3G05730, AT3G50845, AT3G62080, AT5G44400, AT1G75710, AT3G23570, emb1513, AT5G25440, GLB3, CRF11, CRK11, AT5G11130, HAOX1, ABCA6, HAC4, AT3G26742, AT4G22630, AT5G40860, AT3G48420, AT1G28790, RABG3E, SCPL19, NUDX27, TPR1, AT5G40510,
AT5G54062, AT2G29790, TRX5, SWI3C, AT1G05575, AT1G63230, ARF1, AT1G33610, PP2-B5, AT1G45240, AT5G28320, AT1G65486, AT1G27180, RPL12-C, ACO2, AT1G14820, AT4G11940, AT3G23325, AT3G45450, LCV3, EML3, AGP10, AT1G22330, AT1G34050, FUR1,
CYCD2;1, AT3G57480, AT4G20610, SDH2-3, LHCB3, AT1G45246, AT4G08691, AT1G24200, AT5G55610, AT5G59680, FLA14, AT1G56300, ckl4, AT2G39580, SK1, TL29, BIA1, AT2G40113, AT3G56030, AT1G09370, AT5G55600, AT1G15670, AT5G51730, AT4G33620, AT3G29070,
AT4G20630, NRPD2B, TLP9, SUB1, AT2G26360, AT1G59171, AT1G52000, AT3G58600, AT1G17610, NIP4;2, GAUT6, AT4G20560, AT4G00955, AT5G50890, AT1G45238, AT3G44060, sks4, AT5G01150, AT1G07473, BPEp, AT2G33890, NAC062, AT3G14470, AT1G52460, AT3G17460,
AT2G33940, AT2G28770, CKB3, AT5G08690, AT2G04680, AT5G35510, AT4G23515, AT3G50860, AT1G34040, AT4G18460, RPM1, AT1G02610, AT4G16162, AT2G22426, DREB2C, BIO1, AT4G34035, CYSA, LECRKA4.1, MAPKKK14, AT5G66810, AT5G28295, AT1G48220, WRKY19, DEG10,
AT5G44920, COAB, AT3G60790, AT3G15357, AT4G11630, AT1G72860, LUH, AT3G61660, AT3G50210, CER2, AT3G56020, ATHAL3B, AT1G28860, AT3G12040, AT1G28740, URE, AT1G17600, AT5G47980, AT1G28800, AT4G20550, VIP5, AT5G01670, PK1, AT2G26370, AT5G55132,
AT5G47950, AT3G27416, AT1G33930, AT1G76000, AT3G13228, CYP705A8, AT5G11325, AT4G20680, FKF1, PGL34, UMAMIT37, LCR43, AT1G29600, AT4G32105, AT1G50180, AT5G66500, AT1G63750, AT3G54750
